EMBL GEMs bacterium MS4: Pyruvate metabolism
Organism: bacterium MS4
12 reactions and 20 genes.
The model file names no subsystems; reactions are grouped by the subsystem or pathway that their identifiers have in BiGG, VMH, KEGG or MetaCyc, so a group may be only a fragment of its pathway.

- Acetate + ATP <=> Acetyl phosphate + ADP in the cytosol. Acetate kinase (EC 2.7.2.15), encoded by WP_042081940.1.
- Acetyl-CoA + Phosphate <=> Acetyl phosphate + Coenzyme A in the cytosol. Phosphotransacetylase (EC 2.3.1.8), encoded by WP_038322962.1.
- Acetol + H+ + Nicotinamide adenine dinucleotide phosphate - reduced => (S)-Propane-1,2-diol + Nicotinamide adenine dinucleotide phosphate in the cytosol. Aldose reductase (acetol), encoded by WP_038325417.1.
- L-Lactate <=> D-Lactate in the cytosol. Lactate racemase (EC 5.1.2.1), encoded by WP_038325339.1.
- D-Lactate + Nicotinamide adenine dinucleotide <=> H+ + Nicotinamide adenine dinucleotide - reduced + Pyruvate in the cytosol. D-lactate dehydrogenase (EC 1.1.1.28), encoded by WP_081928365.1.
- Coenzyme A + Pyruvate => Acetyl-CoA + Formate in the cytosol. Pyruvate formate lyase (EC 2.3.1.54), encoded by WP_038325286.1 or WP_038325697.1 or (WP_038325100.1 and WP_081928352.1) or (WP_038325286.1 and WP_042082210.1) or (WP_038325326.1 and WP_038325762.1) or (WP_038325326.1 and WP_081928348.1) or (WP_038325697.1 and WP_042082210.1).
- Acetaldehyde + Coenzyme A + Nicotinamide adenine dinucleotide <=> Acetyl-CoA + H+ + Nicotinamide adenine dinucleotide - reduced in the cytosol. Acetaldehyde dehydrogenase (acetylating) (EC 1.2.1.10), encoded by WP_038322792.1 or WP_038322993.1 or WP_038325403.1 or WP_038325668.1.
- Acetyl-CoA + 2 H+ + 2 Nicotinamide adenine dinucleotide - reduced => Coenzyme A + Ethanol + 2 Nicotinamide adenine dinucleotide in the cytosol. Acetaldehyde dehydrogenase, encoded by WP_038322792.1 or WP_038325668.1.
- Ethanol + Nicotinamide adenine dinucleotide <=> Acetaldehyde + H+ + Nicotinamide adenine dinucleotide - reduced in the cytosol. Alcohol dehydrogenase (ethanol) (EC 1.1.1.71), encoded by WP_038322792.1 or WP_038322819.1 or WP_038322993.1 or WP_038325668.1.
- Acetaldehyde + H+ + Nicotinamide adenine dinucleotide - reduced => Ethanol + Nicotinamide adenine dinucleotide in the cytosol. Alcohol dehydrogenase  reverse rxn  acetaldehyde   ethanol (EC 1.1.1.71), encoded by WP_038322792.1 or WP_038322819.1 or WP_038325668.1.
- Reduced glutathione + D-Lactaldehyde + Nicotinamide adenine dinucleotide <=> H+ + (R)-S-Lactoylglutathione + Nicotinamide adenine dinucleotide - reduced in the cytosol. D-Lactaldehyde NAD+ oxidoreductase (glutathione-formylating), no gene assigned.
- H+ + Oxaloacetate => CO2 + Pyruvate in the cytosol. Oxaloacetate decarboxylase (EC 4.1.1.3), encoded by WP_038322838.1 or WP_038324126.1.